A KEGG organism pathway
Organism: Corynebacterium resistens (Prokaryotes > Bacteria > Actinomycetota > Corynebacterium)
Derived from the reference map by orthology, which does not show that the pathway is active here.

[Interactions and regulation (reference wiring, genes placed by orthology)]
iscS activates sseB/sseA.
iscS activates thiF.

[Genes]
iscS (CRES_1400): cysteine desulfurase [K04487; EC 2.8.1.7]
sseB (CRES_0299): thiosulfate sulfurtransferase [K01011; EC 2.8.1.1, 2.8.1.2]
sseA (CRES_1758): thiosulfate sulfurtransferase [K01011; EC 2.8.1.1, 2.8.1.2]
trmU (CRES_1398): tRNA 5-methylaminomethyl-2-thiouridylate-methyltransferase [K00566; EC 2.8.1.13]
thiF (CRES_0947): dinucleotide-utilizing enzyme involved in thiamine biosynthesis [K21147; EC 2.7.7.80, 2.7.7.-, 2.8.1.11, 2.8.1.-]
thiS (CRES_0949): thiamine biosynthesis protein [K03154]

The pathway described above: Sulfur relay system - Corynebacterium resistens
KEGG pathway crd04122
Class: Genetic Information Processing > Folding, sorting and degradation

Ubiquitin and ubiquitin-like proteins (Ubls) are signalling messengers that control many cellular functions, such as cell proliferation, apoptosis, and DNA repair. It is suggested that Ub-protein modification evolved from prokaryotic sulfurtransfer systems. Molybdenum cofactor (Moco) and thiamin are sulfur-containing cofactors whose biosynthesis includes a key sulfur transfer step that uses unique sulfur carrier proteins, MoaD and ThiS. Ubiquitin, MoaD, and ThiS are all structurally related proteins whose C-termini are activated through adenylation by homologous E1-like enzymes. s2T biosynthesis may share similar chemistry with Moco and thiamin synthesis. In Saccharomyces cerevisiae, Urm1 and Uba4 function as part of a ubl protein conjugation system, though they have sequence homology to bacterial sulfur-transfer enzymes and the ability to function in sulfur transfer.
